Nucleotide metabolism > deoxynucleotides > biosynthesis > ribonucleoside-diphosphate reductase heterodimer > large subunit
Setaria viridis, MapMan bin assignment (PLAZA 5.0)

Identifier: 6.3.1.1.1
Parent bin: Nucleotide metabolism > deoxynucleotides > biosynthesis > ribonucleoside-diphosphate reductase heterodimer

Genes assigned to this bin (3):
- LOC117841447 (ribonucleoside-diphosphate reductase large subunit)
- LOC117853118 (ribonucleoside-diphosphate reductase large subunit)
- LOC117858470 (ribonucleoside-diphosphate reductase large subunit)
